L-lysine degradation via saccharopine pathway in Winogradskyella epiphytica

Class: Amino-acid degradation. Proteins placed by automatic annotation (unreviewed entries).

Sub-pathway: glutaryl-CoA from L-lysine
Step 6 of 6: dihydrolipoyllysine-residue succinyltransferase (EC 2.3.1.61). Genes: DFQ11_101992 (A0A2V4XBZ4)
  N(6)-[(R)-dihydrolipoyl]-L-lysyl-[protein] + succinyl-CoA = N(6)-[(R)-S(8)-succinyldihydrolipoyl]-L-lysyl-[protein] + CoA [RHEA:15213]
